Organism: Candidatus Ruthia endofausta. Proteins placed by automatic annotation (unreviewed entries).

Member: glycerol-3-phosphate dehydrogenase [NAD(P)(+)] (EC 1.1.1.94); glycerol-3-phosphate dehydrogenase (NAD(+)) (EC 1.1.1.8). Genes: gpsA (HUE58_04675, A0A6N0HQ99)
  sn-glycerol 3-phosphate + NAD(+) = dihydroxyacetone phosphate + NADH + H(+) [RHEA:11092]
  sn-glycerol 3-phosphate + NADP(+) = dihydroxyacetone phosphate + NADPH + H(+) [RHEA:11096]

Pathway: glycerophospholipid metabolism (membrane lipid metabolism) in Candidatus Ruthia endofausta.
